One subsystem of Gut microbiome atlas model msp_1438, a genome-scale metabolic model of unclassified Ruminococcaceae (metagenomic species pangenome msp_1438): 5 reactions.
The model file names no subsystems; reactions are grouped by the subsystem or pathway that their identifiers have in BiGG, VMH, KEGG or MetaCyc, so a group may be only a fragment of its pathway.

1. Selenomethionine methanethiol-lyase (deaminating), EC 4.4.1.11
   H2O + Selenomethionine <=> NH3 + 2-Oxobutyrate + Methaneselenol  (cytosol)

2. O-Succinyl-L-homoserine succinate-lyase (adding cysteine), EC 2.5.1.48
   Selenocysteine + O-Succinylhomoserine <=> Succinate + H+ + Selenocystathionine  (cytosol)

3. Selenocystathionine L-homocysteine-lyase (deaminating), EC 4.4.1.8
   H2O + Selenocystathionine => NH3 + Pyruvate + Selenohomocysteine  (cytosol)

4. O-Phosphorylhomoserine succinate-lyase (adding cysteine), EC 2.5.1.48
   Selenocysteine + O-Phosphorylhomoserine <=> Phosphate + H+ + Selenocystathionine  (cytosol)

5. Hydrogen selenide:NADP+ oxidoreductase, EC 1.8.1.-
   3 NADPH + 3 H+ + Selenite => 3 H2O + 3 NADP + Selenide  (cytosol)

Subsystem: Selenocompound metabolism